Organism: Medicago truncatula
Source: MapMan bin assignment (PLAZA 5.0)

Genes assigned to this bin (2):
- Medtr0002s0790
- Medtr4g051410

MapMan bin: Protein biosynthesis > organelle machinery > plastidial ribosome > small ribosomal subunit proteome > component psRPS3
Identifier: 17.7.2.2.3
Parent bin: Protein biosynthesis > organelle machinery > plastidial ribosome > small ribosomal subunit proteome
